Organism: Mariprofundus micogutta. Proteins placed by automatic annotation (unreviewed entries).

Sub-pathway: phosphatidylglycerol from CDP-diacylglycerol
Step 2 of 2: phosphatidylglycerophosphatase (EC 3.1.3.27). Genes: MMIC_P1277 (A0A1L8CN13)
  a 1,2-diacyl-sn-glycero-3-phospho-(1'-sn-glycero-3'-phosphate) + H2O = a 1,2-diacyl-sn-glycero-3-phospho-(1'-sn-glycerol) + phosphate [RHEA:33751]

Pathway: phosphatidylglycerol biosynthesis (phospholipid metabolism) in Mariprofundus micogutta.
